# Biotin metabolism - Proteus mirabilis BB2000
KEGG pathway pmib00780
Organism: Proteus mirabilis BB2000 (Prokaryotes > Bacteria > Enterobacteria > Proteus)
The steps and any description are KEGG's general ones. This genome's genes are matched to them by orthology.
Class: Metabolism > Metabolism of cofactors and vitamins

[Pimeloyl-ACP biosynthesis, BioC-BioH pathway, malonyl-ACP => pimeloyl-ACP (module M00572, complete in this genome)]
1) Malonyl-[acyl-carrier protein] => Malonyl-[acp] methyl ester. S-Adenosyl-L-methionine + Malonyl-[acyl-carrier protein] <=> S-Adenosyl-L-homocysteine + Malonyl-[acp] methyl ester (R09543, EC 2.1.1.197). Catalysed by malonyl-CoA O-methyltransferase: bioC (BB2000_0681).
2) Malonyl-[acp] methyl ester => 3-Ketoglutaryl-[acp] methyl ester. Malonyl-[acp] methyl ester + Malonyl-[acyl-carrier protein] <=> 3-Ketoglutaryl-[acp] methyl ester + CO2 + Acyl-carrier protein (R10115, EC 2.3.1.179, 2.3.1.41). Catalysed by 3-oxoacyl-[acyl-carrier-protein] synthase I: fabB (BB2000_1901); 3-oxoacyl-[acyl-carrier-protein] synthase II: fabF (BB2000_0981).
3) 3-Ketoglutaryl-[acp] methyl ester => 3-Hydroxyglutaryl-[acp] methyl ester. 3-Ketoglutaryl-[acp] methyl ester + NADPH + H+ <=> 3-Hydroxyglutaryl-[acp] methyl ester + NADP+ (R10116, EC 1.1.1.100). Catalysed by 3-oxoacyl-[acyl-carrier protein] reductase: BB2000_2922, fabG (BB2000_0979), BB2000_3220.
4) 3-Hydroxyglutaryl-[acp] methyl ester => Enoylglutaryl-[acp] methyl ester. 3-Hydroxyglutaryl-[acp] methyl ester <=> Enoylglutaryl-[acp] methyl ester + H2O (R10117, EC 4.2.1.59). Catalysed by 3-hydroxyacyl-[acyl-carrier-protein] dehydratase: fabZ (BB2000_2411).
5) Enoylglutaryl-[acp] methyl ester => Glutaryl-[acp] methyl ester. Enoylglutaryl-[acp] methyl ester + NADPH + H+ <=> Glutaryl-[acp] methyl ester + NADP+ (R10118, EC 1.3.1.10). Catalysed by enoyl-[acyl-carrier protein] reductase I: fabI (BB2000_1406).
6) Glutaryl-[acp] methyl ester => 3-Ketopimeloyl-[acp] methyl ester. Glutaryl-[acp] methyl ester + Malonyl-[acyl-carrier protein] <=> 3-Ketopimeloyl-[acp] methyl ester + CO2 + Acyl-carrier protein (R10119, EC 2.3.1.179, 2.3.1.41). Catalysed by 3-oxoacyl-[acyl-carrier-protein] synthase I: fabB; 3-oxoacyl-[acyl-carrier-protein] synthase II: fabF.
7) 3-Ketopimeloyl-[acp] methyl ester => 3-Hydroxypimeloyl-[acp] methyl ester. 3-Ketopimeloyl-[acp] methyl ester + NADPH + H+ <=> 3-Hydroxypimeloyl-[acp] methyl ester + NADP+ (R10120, EC 1.1.1.100). Catalysed by 3-oxoacyl-[acyl-carrier protein] reductase: BB2000_2922, fabG, BB2000_3220.
8) 3-Hydroxypimeloyl-[acp] methyl ester => Enoylpimeloyl-[acp] methyl ester. 3-Hydroxypimeloyl-[acp] methyl ester <=> Enoylpimeloyl-[acp] methyl ester + H2O (R10121, EC 4.2.1.59). Catalysed by 3-hydroxyacyl-[acyl-carrier-protein] dehydratase: fabZ.
9) Enoylpimeloyl-[acp] methyl ester => Pimeloyl-[acyl-carrier protein] methyl ester. Enoylpimeloyl-[acp] methyl ester + NADPH + H+ <=> Pimeloyl-[acyl-carrier protein] methyl ester + NADP+ (R10122, EC 1.3.1.10). Catalysed by enoyl-[acyl-carrier protein] reductase I: fabI.
10) Pimeloyl-[acyl-carrier protein] methyl ester => Pimeloyl-[acyl-carrier protein]. Pimeloyl-[acyl-carrier protein] methyl ester + H2O <=> Pimeloyl-[acyl-carrier protein] + Methanol (R09725, EC 3.1.1.85). Catalysed by pimeloyl-[acyl-carrier protein] methyl ester esterase: bioH (BB2000_2934).

[Biotin biosynthesis, pimeloyl-ACP/CoA => biotin (module M00123, complete in this genome)]
1) Pimeloyl-[acyl-carrier protein] => 8-Amino-7-oxononanoate. Pimeloyl-[acyl-carrier protein] + L-Alanine <=> 8-Amino-7-oxononanoate + Acyl-carrier protein + CO2 (R10124, EC 2.3.1.47). Catalysed by 8-amino-7-oxononanoate synthase: bioF (BB2000_0680).
2) New starting compound: Pimeloyl-CoA => 8-Amino-7-oxononanoate. Pimeloyl-CoA + L-Alanine <=> 8-Amino-7-oxononanoate + CoA + CO2 (R03210, EC 2.3.1.47). Catalysed by 8-amino-7-oxononanoate synthase: bioF.
3) 8-Amino-7-oxononanoate => 7,8-Diaminononanoate. S-Adenosyl-L-methionine + 8-Amino-7-oxononanoate <=> S-Adenosyl-4-methylthio-2-oxobutanoate + 7,8-Diaminononanoate (R03231, EC 2.6.1.62). Catalysed by adenosylmethionine---8-amino-7-oxononanoate aminotransferase: bioA (BB2000_0678).
4) 7,8-Diaminononanoate => Dethiobiotin. ATP + 7,8-Diaminononanoate + CO2 <=> ADP + Orthophosphate + Dethiobiotin (R03182, EC 6.3.3.3). Catalysed by dethiobiotin synthetase: bioD (BB2000_0682), bioD (BB2000_1310).
5) Dethiobiotin => Biotin. Dethiobiotin + Sulfur donor + 2 S-Adenosyl-L-methionine + 2 e- + 2 H+ <=> Biotin + 2 L-Methionine + 2 5'-Deoxyadenosine (R01078, EC 2.8.1.6). Catalysed by biotin synthase: bioB (BB2000_0679).

[Further reactions]
* 8-Amino-7-(carboxyamino)nonanoate => Dethiobiotin. 8-Amino-7-(carboxyamino)nonanoate + ATP <=> Dethiobiotin + ADP + Orthophosphate (R12934, EC 6.3.3.3). Catalysed by dethiobiotin synthetase: bioD.
* Biotin => Biotinyl-5'-AMP. ATP + Biotin <=> Diphosphate + Biotinyl-5'-AMP (R01074, EC 6.3.4.15). Catalysed by BirA family transcriptional regulator, biotin operon repressor / biotin---[acetyl-CoA-carboxylase] ligase: birA (BB2000_3273).
* Biotinyl-5'-AMP => Holo-[carboxylase]. Biotinyl-5'-AMP + Apo-[carboxylase] <=> AMP + Holo-[carboxylase] (R05145, EC 6.3.4.15). Catalysed by BirA family transcriptional regulator, biotin operon repressor / biotin---[acetyl-CoA-carboxylase] ligase: birA.

[Modules complete in this genome]
* Biotin biosynthesis, pimeloyl-ACP/CoA => biotin (M00123)
* Pimeloyl-ACP biosynthesis, BioC-BioH pathway, malonyl-ACP => pimeloyl-ACP (M00572)
